MapMan bin: Cell wall organisation > hemicellulose > xylan > biosynthesis > xylosyltransferase activities
Species: Trochodendron aralioides
Database: MapMan bin assignment (PLAZA 5.0)
Identifier: 21.2.2.1.3
Parent bin: Cell wall organisation > hemicellulose > xylan > biosynthesis
Child terms with annotated genes: Cell wall organisation > hemicellulose > xylan > biosynthesis > xylosyltransferase activities > xylosyltransferase (IRX9) (7); Cell wall organisation > hemicellulose > xylan > biosynthesis > xylosyltransferase activities > xylosyltransferase (IRX10) (3); Cell wall organisation > hemicellulose > xylan > biosynthesis > xylosyltransferase activities > xylosyltransferase (IRX14) (5)

Cell wall organisation > hemicellulose > xylan > biosynthesis > xylosyltransferase activities > xylosyltransferase (IRX9) (7):
TAR625G1377 TAR626G1683 TAR383G0211 TAR369G1044 TAR628G1492 TAR623G0354 TAR381G0929

Cell wall organisation > hemicellulose > xylan > biosynthesis > xylosyltransferase activities > xylosyltransferase (IRX10) (3):
TAR374G0321, TAR622G0585, TAR629G2141

Cell wall organisation > hemicellulose > xylan > biosynthesis > xylosyltransferase activities > xylosyltransferase (IRX14) (5):
TAR628G1387 TAR625G0350 TAR376G0471 TAR381G0691 TAR381G1333
